Peptidoglycan biosynthesis in Microterricola viridarii

Class: Cell wall biogenesis. Proteins placed by automatic annotation (unreviewed entries).

Member: D-alanine--D-alanine ligase (EC 6.3.2.4). Genes: ddl (AWU67_14485, A0A109QXU7), ddl (AWU67_04000, A0A120I0Z5), ddl (SAMN04489834_0266, A0A1H1LZW2), ddl (SAMN04489834_1595, A0A1H1SQC8)
  2 D-alanine + ATP = D-alanyl-D-alanine + ADP + phosphate + H(+) [RHEA:11224]
Member: UDP-N-acetylmuramate dehydrogenase (EC 1.3.1.98). Genes: murB (AWU67_13090, A0A120I178), murB (SAMN04489834_0046, A0A1H1LDK6)
  UDP-N-acetyl-alpha-D-muramate + NADP(+) = UDP-N-acetyl-3-O-(1-carboxyvinyl)-alpha-D-glucosamine + NADPH + H(+) [RHEA:12248]
Member: glutamate racemase (EC 5.1.1.3). Genes: murI (AWU67_03230, A0A0Y0P7T9), murI (SAMN04489834_1437, A0A1H1S0D3)
  L-glutamate = D-glutamate [RHEA:12813]
Member: UDP-N-acetylmuramoyl-L-alanine--D-glutamate ligase (EC 6.3.2.9). Genes: murD (AWU67_07380, A0A109QYN2), murD (SAMN04489834_2383, A0A1H1VXB8)
  UDP-N-acetyl-alpha-D-muramoyl-L-alanine + D-glutamate + ATP = UDP-N-acetyl-alpha-D-muramoyl-L-alanyl-D-glutamate + ADP + phosphate + H(+) [RHEA:16429]
Member: UDP-N-acetylglucosamine 1-carboxyvinyltransferase (EC 2.5.1.7). Genes: murA (AWU67_03985, A0A109QYG1), murA (SAMN04489834_1592, A0A1H1SR90)
  phosphoenolpyruvate + UDP-N-acetyl-alpha-D-glucosamine = UDP-N-acetyl-3-O-(1-carboxyvinyl)-alpha-D-glucosamine + phosphate [RHEA:18681]
Member: UDP-N-acetylmuramate--L-alanine ligase (EC 6.3.2.8). Genes: murC (AWU67_07365, A0A0X8E3G3), murC (SAMN04489834_2380, A0A1H1VZ74)
  UDP-N-acetyl-alpha-D-muramate + L-alanine + ATP = UDP-N-acetyl-alpha-D-muramoyl-L-alanine + ADP + phosphate + H(+) [RHEA:23372]
Member: UDP-N-acetylmuramoyl-tripeptide--D-alanyl-D-alanine ligase (EC 6.3.2.10). Genes: murF (AWU67_07390, A0A0Y0PKA7), murF (SAMN04489834_2385, A0A1H1VXA9)
  D-alanyl-D-alanine + UDP-N-acetyl-alpha-D-muramoyl-L-alanyl-gamma-D-glutamyl-meso-2,6-diaminopimelate + ATP = UDP-N-acetyl-alpha-D-muramoyl-L-alanyl-gamma-D-glutamyl-meso-2,6-diaminopimeloyl-D-alanyl-D-alanine + ADP + phosphate + H(+) [RHEA:28374]
Member: phospho-N-acetylmuramoyl-pentapeptide-transferase (EC 2.7.8.13). Genes: mraY (AWU67_07385, A0A0X8E1N2), mraY (SAMN04489834_2384, A0A1H1VXF8)
  UDP-N-acetyl-alpha-D-muramoyl-L-alanyl-gamma-D-glutamyl-meso-2,6-diaminopimeloyl-D-alanyl-D-alanine + di-trans,octa-cis-undecaprenyl phosphate = di-trans,octa-cis-undecaprenyl diphospho-N-acetyl-alpha-D-muramoyl-L-alanyl-D-glutamyl-meso-2,6-diaminopimeloyl-D-alanyl-D-alanine + UMP [RHEA:28386]
Member: undecaprenyldiphospho-muramoylpentapeptide beta-N-acetylglucosaminyltransferase (EC 2.4.1.227). Genes: murG (AWU67_07370, A0A0X8E2X1), murG (SAMN04489834_2381, A0A1H1VXH9)
  di-trans,octa-cis-undecaprenyl diphospho-N-acetyl-alpha-D-muramoyl-L-alanyl-D-glutamyl-meso-2,6-diaminopimeloyl-D-alanyl-D-alanine + UDP-N-acetyl-alpha-D-glucosamine = di-trans,octa-cis-undecaprenyl diphospho-[N-acetyl-alpha-D-glucosaminyl-(1->4)]-N-acetyl-alpha-D-muramoyl-L-alanyl-D-glutamyl-meso-2,6-diaminopimeloyl-D-alanyl-D-alanine + UDP + H(+) [RHEA:31227]
Member: lipid II isoglutaminyl synthase (glutamine-hydrolyzing) (EC 6.3.5.13); glutaminase (EC 3.5.1.2). Genes: gatD (AWU67_06420, A0A0X8E2K6), gatD (SAMN04489834_2115, A0A1H1UX57)
  beta-D-GlcNAc-(1->4)-Mur2Ac(oyl-L-Ala-gamma-D-Glu-L-Lys-D-Ala-D-Ala)-di-trans,octa-cis-undecaprenyl diphosphate + L-glutamine + ATP + H2O = beta-D-GlcNAc-(1->4)-Mur2Ac(oyl-L-Ala-D-isoglutaminyl-L-Lys-D-Ala-D-Ala)-di-trans,octa-cis-undecaprenyl diphosphate + L-glutamate + ADP + phosphate + H(+) [RHEA:57928]
  L-glutamine + H2O = L-glutamate + NH4(+) [RHEA:15889]
Member: lipid II isoglutaminyl synthase (glutamine-hydrolyzing) (EC 6.3.5.13). Genes: murT (SAMN04489834_2116, A0A1H1UX32)
  beta-D-GlcNAc-(1->4)-Mur2Ac(oyl-L-Ala-gamma-D-Glu-L-Lys-D-Ala-D-Ala)-di-trans,octa-cis-undecaprenyl diphosphate + L-glutamine + ATP + H2O = beta-D-GlcNAc-(1->4)-Mur2Ac(oyl-L-Ala-D-isoglutaminyl-L-Lys-D-Ala-D-Ala)-di-trans,octa-cis-undecaprenyl diphosphate + L-glutamate + ADP + phosphate + H(+) [RHEA:57928]
  beta-D-GlcNAc-(1->4)-Mur2Ac(oyl-L-Ala-gamma-D-O-P-Glu-L-Lys-D-Ala-D-Ala)-di-trans,octa-cis-undecaprenyl diphosphate + NH4(+) = beta-D-GlcNAc-(1->4)-Mur2Ac(oyl-L-Ala-D-isoglutaminyl-L-Lys-D-Ala-D-Ala)-di-trans,octa-cis-undecaprenyl diphosphate + phosphate + H(+) [RHEA:57932]
  beta-D-GlcNAc-(1->4)-Mur2Ac(oyl-L-Ala-gamma-D-Glu-L-Lys-D-Ala-D-Ala)-di-trans,octa-cis-undecaprenyl diphosphate + ATP = beta-D-GlcNAc-(1->4)-Mur2Ac(oyl-L-Ala-gamma-D-O-P-Glu-L-Lys-D-Ala-D-Ala)-di-trans,octa-cis-undecaprenyl diphosphate + ADP [RHEA:59488]
Other members. Genes: murE (AWU67_07395, A0A120I0Y9), murE (SAMN04489834_2386, A0A1H1VYZ9)
